L-isoleucine biosynthesis in Rhynchosporium graminicola

Class: Amino-acid biosynthesis. Proteins placed by automatic annotation (unreviewed entries).

Sub-pathway: 2-oxobutanoate from L-threonine
Step 1 of 1: threonine ammonia-lyase (EC 4.3.1.19). Genes: RCO7_03970 (A0A1E1L5L5)
  L-threonine = 2-oxobutanoate + NH4(+) [RHEA:22108]

Sub-pathway: L-isoleucine from 2-oxobutanoate
Step 1 of 4: acetolactate synthase (EC 2.2.1.6). Genes: RCO7_01471 (A0A1E1JZC3)
  2 pyruvate + H(+) = (2S)-2-acetolactate + CO2 [RHEA:25249]
Step 2 of 4: ketol-acid reductoisomerase (NADP(+)) (EC 1.1.1.86); ketol-acid reductoisomerase [NAD(P)(+)] (EC 1.1.1.383). Genes: RCO7_04339 (A0A1E1L7R8)
  (2R)-2,3-dihydroxy-3-methylbutanoate + NADP(+) = (2S)-2-acetolactate + NADPH + H(+) [RHEA:22068]
  (2R,3R)-2,3-dihydroxy-3-methylpentanoate + NADP(+) = (S)-2-ethyl-2-hydroxy-3-oxobutanoate + NADPH + H(+) [RHEA:13493]
Step 3 of 4: dihydroxy-acid dehydratase (EC 4.2.1.9). Genes: RCO7_07343 (A0A1E1LA11)
  (2R,3R)-2,3-dihydroxy-3-methylpentanoate = (S)-3-methyl-2-oxopentanoate + H2O [RHEA:27694]
  (2R)-2,3-dihydroxy-3-methylbutanoate = 3-methyl-2-oxobutanoate + H2O [RHEA:24809]

Not placed at a step:
Other members. Genes: RCO7_03442 (A0A1E1LDY7)
